Chorismate biosynthesis in Denitromonas halophila

Class: Metabolic intermediate biosynthesis. Proteins placed by automatic annotation (unreviewed entries).

Sub-pathway: chorismate from D-erythrose 4-phosphate and phosphoenolpyruvate
Step 1 of 7: 3-deoxy-7-phosphoheptulonate synthase (EC 2.5.1.54). Genes: FHP91_15675 (A0A557QJZ3), aroG (FHP91_09840, A0A557QWA8)
  D-erythrose 4-phosphate + phosphoenolpyruvate + H2O = 7-phospho-2-dehydro-3-deoxy-D-arabino-heptonate + phosphate [RHEA:14717]
Step 2 of 7: 3-dehydroquinate synthase (EC 4.2.3.4). Genes: aroB (FHP91_07945, A0A557QXG0)
  7-phospho-2-dehydro-3-deoxy-D-arabino-heptonate = 3-dehydroquinate + phosphate [RHEA:21968]
Step 3 of 7: 3-dehydroquinate dehydratase (EC 4.2.1.10). Genes: aroQ (FHP91_20765, A0A557QCQ2)
  3-dehydroquinate = 3-dehydroshikimate + H2O [RHEA:21096]
Step 4 of 7: shikimate dehydrogenase (NADP(+)) (EC 1.1.1.25). Genes: aroE (FHP91_01465, A0A557R2P5)
  shikimate + NADP(+) = 3-dehydroshikimate + NADPH + H(+) [RHEA:17737]
Step 5 of 7: shikimate kinase (EC 2.7.1.71). Genes: aroK (FHP91_07950, A0A557QXF3)
  shikimate + ATP = 3-phosphoshikimate + ADP + H(+) [RHEA:13121]
Step 6 of 7: 3-phosphoshikimate 1-carboxyvinyltransferase (EC 2.5.1.19). Genes: aroA (FHP91_14645, A0A557QJF6)
  3-phosphoshikimate + phosphoenolpyruvate = 5-O-(1-carboxyvinyl)-3-phosphoshikimate + phosphate [RHEA:21256]
Step 7 of 7: chorismate synthase (EC 4.2.3.5). Genes: aroC (FHP91_06545, A0A557QYR2)
  5-O-(1-carboxyvinyl)-3-phosphoshikimate = chorismate + phosphate [RHEA:21020]
